# Cyanoamino acid metabolism - Alloyangia pacifica
KEGG pathway ypac00460
Organism: Alloyangia pacifica (Prokaryotes > Bacteria > Alphaproteobacteria > Alloyangia)
The steps and any description are KEGG's general ones. This genome's genes are matched to them by orthology.
Only part of this genome's gene assignments is listed here.
Class: Metabolism > Metabolism of other amino acids

[Reactions]
- alpha-Aminopropiononitrile => Alanine. alpha-Aminopropiononitrile + 2 H2O <=> Alanine + Ammonia (R03542, EC 3.5.5.1). Catalysed by nitrilase: CEW88_08565, CEW88_19585.
- gamma-Amino-gamma-cyanobutanoate => Glutamate. gamma-Amino-gamma-cyanobutanoate + 2 H2O <=> Glutamate + Ammonia (R01887, EC 3.5.5.1). Catalysed by nitrilase: CEW88_08565, CEW88_19585.
- L-Asparagine => L-Aspartate. L-Asparagine + H2O <=> L-Aspartate + Ammonia (R00485, EC 3.5.1.1). Catalysed by L-asparaginase: CEW88_17035; L-asparaginase / beta-aspartyl-peptidase: CEW88_19810, CEW88_20045.
- 3-Cyano-L-alanine => gamma-Glutamyl-beta-cyanoalanine. 3-Cyano-L-alanine + L-Glutamate <=> gamma-Glutamyl-beta-cyanoalanine + H2O (R03970, EC 2.3.2.2). Catalysed by gamma-glutamyltranspeptidase / glutathione hydrolase: ggt (CEW88_09975), CEW88_14040, CEW88_15260.
- 3-Aminopropiononitrile => gamma-Glutamyl-beta-aminopropiononitrile. 3-Aminopropiononitrile + L-Glutamate <=> gamma-Glutamyl-beta-aminopropiononitrile + H2O (R03971, EC 2.3.2.2). Catalysed by gamma-glutamyltranspeptidase / glutathione hydrolase: ggt, CEW88_14040, CEW88_15260.
- Dhurrin => (S)-4-Hydroxymandelonitrile. Dhurrin + H2O <=> (S)-4-Hydroxymandelonitrile + beta-D-Glucose (R10035, EC 3.2.1.21). Catalysed by beta-glucosidase: CEW88_07100.
- Glycine <=> L-Serine. 5,10-Methylenetetrahydrofolate + Glycine + H2O <=> Tetrahydrofolate + L-Serine (R00945, EC 2.1.2.1). Catalysed by glycine hydroxymethyltransferase: glyA (CEW88_13970), glyA (CEW88_15940).
- Prunasin => Mandelonitrile. Prunasin + H2O <=> Mandelonitrile + D-Glucose (R02558, EC 3.2.1.21). Catalysed by beta-glucosidase: CEW88_07100.
- Amygdalin => Prunasin. Prunasin + D-Glucose <=> Amygdalin + H2O (R02985, EC 3.2.1.21). Catalysed by beta-glucosidase: CEW88_07100.
- Lotaustralin => (2R)-2-Hydroxy-2-methylbutanenitrile. Lotaustralin + H2O <=> (2R)-2-Hydroxy-2-methylbutanenitrile + beta-D-Glucose (R10039, EC 3.2.1.21). Catalysed by beta-glucosidase: CEW88_07100.
- Linamarin => Acetone cyanohydrin. Linamarin + H2O <=> Acetone cyanohydrin + beta-D-Glucose (R10040, EC 3.2.1.21). Catalysed by beta-glucosidase: CEW88_07100.
